EMBL GEMs Legionella waltersii ATCC 51914, a genome-scale metabolic model of Legionella waltersii ATCC 51914: subsystems with one or two reactions
The model file names no subsystems; reactions are grouped by the subsystem or pathway that their identifiers have in BiGG, VMH, KEGG or MetaCyc, so a group may be only a fragment of its pathway.

- 2-Oxoglutarate + H+ + Isochorismate -> 2-Succinyl-6-hydroxy-2,4-cyclohexadiene-1-carboxylate + CO2 + Pyruvate in the cytosol. 2 succinyl 6 hydroxy 2 4 cyclohexadiene 1 carboxylate synthase (EC 2.2.1.9, 2.5.1.64, 4.1.1.71), no gene assigned.
Subsystem: Ubiquinone and other terpenoid-quinone biosynthesis

- Succinyl-CoA + 3-Oxoadipate -> 3-Oxoadipyl-CoA + Succinate in the cytosol. 3-oxoadipate CoA-transferase (EC 2.8.3.6), no gene assigned.
Subsystem: Aromatic Compounds Degradation, B Ketoadipate pathway

- Coenzyme A + 3-Oxoadipyl-CoA -> Acetyl-CoA + Succinyl-CoA in the cytosol. 3-oxoadipyl-CoA thiolase (EC 2.3.1.174), encoded by WP_058481641.1.
Subsystem: Benzoate degradation

- N-Acetyl-D-glucosamine 6-phosphate <-> N-Acetyl-D-glucosamine 1-phosphate in the cytosol. Phosphoacetylglucosamine mutase (EC 5.4.2.3), no gene assigned.
Subsystem: Aminosugars metabolism

- 5-amino-1-(5-phospho-D-ribosyl)imidazole + H2O -> 4-Amino-5-hydroxymethyl-2-methylpyrimidine + Glycolaldehyde + 0.5 O2 + Phosphate in the cytosol. 4 amino 5 hydroxymethyl 2 methylpyrimidine synthetase, no gene assigned.
Subsystem: Coenzymes and prosthetic groups

- 5-amino-1-(5-phospho-D-ribosyl)imidazole + CO2 <-> 5-amino-1-(5-phospho-D-ribosyl)imidazole-4-carboxylate + H+ in the cytosol. Phosphoribosylaminoimidazole carboxylase (EC 4.1.1.21), encoded by WP_058481315.1 and WP_058481316.1.
Subsystem: IMP Biosynthesis

- 2-Oxoglutarate + D-Alanine <-> D-Glutamate + Pyruvate in the cytosol. D-alanine transaminase (EC 2.6.1.21), encoded by WP_058481936.1.
Subsystem: Stickland Reaction

- D-Glyceraldehyde + H+ + Nicotinamide adenine dinucleotide phosphate - reduced -> Glycerol + Nicotinamide adenine dinucleotide phosphate in the cytosol. Alcohol dehydrogenase  glycerol  NADP (EC 1.1.1.72), encoded by WP_058479245.1.
Subsystem: Glycerolipid metabolism

- Formaldehyde + H2O + Nicotinamide adenine dinucleotide -> Formate + 2 H+ + Nicotinamide adenine dinucleotide - reduced in the cytosol. Aldehyde dehydrogenase  formaldehyde  NAD (EC 1.2.1.46), encoded by WP_058480256.1.
Subsystem: Redox Metabolism

- Allantoin [extracellular space] + H+ [extracellular space] <-> Allantoin [cytosol] + H+ [cytosol]. Allantoin transport in via proton symport, no gene assigned.
Subsystem: Purine metabolism

- ATP [cytosol] + H2O [cytosol] + L-Arginine [extracellular space] -> ADP [cytosol] + L-Arginine [cytosol] + H+ [cytosol] + Phosphate [cytosol]. L-arginine transport via ABC system (EC 3.6.3.21), encoded by WP_058480420.1 and WP_058480421.1 and WP_058480422.1.
Subsystem: ATP-driven transport

- Betaine aldehyde + H2O + Nicotinamide adenine dinucleotide -> Glycine betaine + 2 H+ + Nicotinamide adenine dinucleotide - reduced in the cytosol. Betaine-aldehyde dehydrogenase (EC 1.2.1.8), encoded by WP_058478969.1 or WP_058479766.1.
Subsystem: Glycine, serine and threonine metabolism

- Betaine aldehyde + H2O + Nicotinamide adenine dinucleotide phosphate -> Glycine betaine + 2 H+ + Nicotinamide adenine dinucleotide phosphate - reduced in the cytosol. Betaine-aldehyde dehydrogenase (EC 1.2.1.8), encoded by WP_058479766.1.
Subsystem: Alternate Carbon and Nitrogen source, Amines and Polyamines Metabolism

- Choline + Nicotinamide adenine dinucleotide -> Betaine aldehyde + H+ + Nicotinamide adenine dinucleotide - reduced in the cytosol. Choline dehydrogenase (EC 1.1.1.1), encoded by WP_058479543.1.
Subsystem: Other Amino Acid Metabolism

- CMP + CTP <-> 2 CDP in the cytosol. Adenylate kinase, encoded by WP_058479588.1.
- CTP + DCMP <-> CDP + DCDP in the cytosol. Adenylate kinase, encoded by WP_058479588.1.
Subsystem: Nucleotides

- Dihydroneopterin -> Glycolaldehyde + 2 Amino 4 hydroxy 6 hydroxymethyl 7 8 dihydropteridine in the cytosol. Dihydroneopterin aldolase, no gene assigned.
- 4-Aminobenzoate + 2 Amino 4 hydroxy 6 hydroxymethyl 7 8 dihydropteridine -> Dihydropteroate + H2O in the cytosol. Dihydropteroate synthase, encoded by WP_058480646.1.
Subsystem: Folate biosynthesis

- GTP + 3 H2O -> Formate + 2 H+ + Diphosphate + 2 5 Diamino 6 hydroxy 4 5 phosphoribosylamino pyrimidine in the cytosol. GTP cyclohydrolase II, encoded by WP_058481343.1.
- H+ + H2O + 2 5 Diamino 6 hydroxy 4 5 phosphoribosylamino pyrimidine -> 5-Amino-6-(5'-phosphoribosylamino)uracil + Ammonium in the cytosol. Diaminohydroxyphosphoribosylaminopyrimidine deaminase, encoded by WP_058481178.1.
Subsystem: Riboflavin metabolism

- H+ + Nicotinamide adenine dinucleotide - reduced + 6,7-Dihydrobiopterin -> Nicotinamide adenine dinucleotide + Tetrahydrobiopterin in the cytosol. 6,7-dihydropteridine reductase (EC 1.5.1.34), no gene assigned.
Subsystem: Tetrahydrobiopterin

- Farnesyl diphosphate + 7 Isopentenyl diphosphate -> 7 Diphosphate + All trans Decaprenyl diphosphate in the cytosol. Decaprenyl synthase (EC 2.5.1.91), encoded by WP_058481276.1.
- Isopentenyl diphosphate + All trans Decaprenyl diphosphate -> Diphosphate + Undecaprenyl diphosphate in the cytosol. Undecaprenyl-diphosphate synthase, encoded by WP_058481276.1.
Subsystem: Polyprenyl Metabolism

- 3 H+ + Malonyl-CoA + 2 Nicotinamide adenine dinucleotide phosphate - reduced + Octadecanoate (n-C18:0) -> CO2 + Coenzyme A + H2O + 2 Nicotinamide adenine dinucleotide phosphate + Arachidic acid in the cytosol. FAS200, no gene assigned.
- H+ + Malonyl-CoA -> Acetyl-CoA + CO2 in the cytosol. Malonyl-CoA Decarboxylase cytoplasmic (EC 4.1.1.9), encoded by WP_083500031.1.
Subsystem: Fatty Acid Metabolism

- Formate + Nicotinamide adenine dinucleotide -> CO2 + Nicotinamide adenine dinucleotide - reduced in the cytosol. Formate dehydrogenase (EC 1.2.1.2), encoded by WP_058481760.1.
Subsystem: Methane metabolism

- 2 Fe3+ [extracellular space] + Ubiquinol [cytosol] -> 2 Fe2+ [extracellular space] + 2 H+ [extracellular space] + Ubiquinone [cytosol]. Quinon:iron(III) oxidoreductase, no gene assigned.
- 3 H+ [cytosol] + Nicotinamide adenine dinucleotide - reduced [cytosol] + Ubiquinone [cytosol] -> Nicotinamide adenine dinucleotide [cytosol] + 2 H+ [extracellular space] + Ubiquinol [cytosol]. NADH dehydrogenase, encoded by WP_058480636.1 or WP_058480748.1.
Subsystem: Energy Metabolism

- Nicotinamide adenine dinucleotide phosphate + Reduced ferredoxin <-> H+ + Nicotinamide adenine dinucleotide phosphate - reduced + Oxidized ferredoxin in the cytosol. FRDO (EC 1.18.1.2), encoded by WP_058479003.1 and WP_058479004.1.
Subsystem: Respiratory chain

- Flavin adenine dinucleotide oxidized + Glycerol 3-phosphate -> Dihydroxyacetone phosphate + Flavin adenine dinucleotide reduced in the cytosol. Glycerol-3-phosphate dehydrogenase (FAD) (EC 1.1.99.5), encoded by WP_058479586.1.
- Myo-Inositol + Nicotinamide adenine dinucleotide -> H+ + Nicotinamide adenine dinucleotide - reduced + 2-Inosose in the cytosol. Inositol 2-dehydrogenase (EC 1.1.1.18), encoded by WP_058479079.1 or WP_083500005.1.
Subsystem: Central Metabolism

- 4-Aminobutanoate [cytosol] + L-Glutamate [extracellular space] <-> L-Glutamate [cytosol] + 4-Aminobutanoate [extracellular space]. 4-aminobutyrate/glutamate antiport, encoded by WP_058481085.1.
- 3-hydroxycinnamic acid [extracellular space] + H+ [extracellular space] <-> 3-hydroxycinnamic acid [cytosol] + H+ [cytosol]. 3-hydroxycinnamic acid transport via proton symport, reversible, no gene assigned.
Subsystem: Putative Transporters

- (R)-S-Lactoylglutathione <-> Reduced glutathione + Methylglyoxal in the cytosol. Glyoxalase I; Ni-dependent (EC 4.4.1.5), encoded by WP_058480590.1.
Subsystem: Calvin cycle/Pentose phosphate pathway

- 2 Reduced glutathione + Hydrogen peroxide -> Oxidized glutathione + 2 H2O in the cytosol. Glutathione peridoxase (EC 1.11.1.9), encoded by WP_058480611.1.
Subsystem: Glutathione metabolism

- Hydroxymethylglutaryl CoA -> Acetoacetate + Acetyl-CoA in the cytosol. Hydroxymethylglutaryl-CoA lyase (EC 4.1.3.4), encoded by WP_058480430.1.
Subsystem: Terpenoid backbone biosynthesis

- H+ + H2O + 5-Methylcytosine <-> Ammonium + Thymine in the cytosol. 5-Methylcytosine aminohydrolase (EC 3.5.4.1), encoded by WP_058480535.1.
Subsystem: Nucleotide Metabolism

- D-Glucose 6-phosphate -> 1D-myo-Inositol 1-phosphate in the cytosol. Myo Inositol 1 phosphate synthase (EC 5.5.1.4), no gene assigned.
Subsystem: Inositol phosphate metabolism

- Coenzyme A + Nicotinamide adenine dinucleotide + Propanal <-> H+ + Nicotinamide adenine dinucleotide - reduced + Propanoyl-CoA in the cytosol. Methylmalonate-semialdehyde dehydrogenase (propanol) (EC 1.2.1.87), encoded by WP_058480979.1.
Subsystem: 1 2 Propanediol Catabolism

- Coenzyme A + Malonate semialdehyde + Nicotinamide adenine dinucleotide -> Acetyl-CoA + CO2 + Nicotinamide adenine dinucleotide - reduced in the cytosol. Methylmalonate-semialdehyde dehydrogenase (malonic semialdehyde) (EC 1.2.1.27), encoded by WP_058480979.1.
Subsystem: Inositol Metabolism

- H+ + Nicotinate + 5-Phospho-alpha-D-ribose 1-diphosphate -> Nicotinate D-ribonucleotide + Diphosphate in the cytosol. NAPRTase (EC 2.4.2.11), encoded by WP_058480178.1.
Subsystem: Nicotinate and nicotinamide metabolism

- H+ + Ammonia <-> Ammonium in the cytosol. Ammomnium proton dissociation, spontaneous (no gene).
Subsystem: Other

- ATP + H2O -> ADP + H+ + Phosphate in the cytosol. Nucleoside-triphosphatase (ATP) (EC 3.6.4.9), encoded by WP_058479389.1 or WP_058480119.1 or WP_058480647.1.
- ATP + H2O -> ADP + H+ + Phosphate in the cytosol. ATP maintenance requirement (EC 3.6.1.15, 3.6.1.3, 3.6.1.5), spontaneous (no gene).
Subsystem: Biomass and maintenance functions

- Nitrate + Reduced thioredoxin -> H2O + Nitrite + Oxidized thioredoxin in the cytosol. NTRARz, encoded by WP_058480808.1.
Subsystem: Nitrite metabolism

- H+ + Oxalate -> CO2 + Formate in the cytosol. Oxalate decarboxylase (EC 4.1.1.2), no gene assigned.
Subsystem: Photorespiration/Glyoxylate Degredation

- H+ + Pyruvate + Lipoamide -> CO2 + S-Acetyldihydrolipoamide in the cytosol. Pyruvate dehydrogenase (lipoamide) (EC 1.2.4.1), encoded by WP_058481724.1 or (WP_058481572.1 and WP_058481672.1).
- Coenzyme A + S-Acetyldihydrolipoamide <-> Acetyl-CoA + Dihydrolipoamide in the cytosol. Pyruvate dehydrogenase (dihydrolipoamide) reversible (EC 2.3.1.12), encoded by WP_058481725.1.
Subsystem: Gluconeogenesis

- O2 + L-Phenylalanine + Tetrahydrobiopterin -> H2O + L-Tyrosine + 6,7-Dihydrobiopterin in the cytosol. L-Phenylalanine,tetrahydrobiopterin:oxygen oxidoreductase (4-hydroxylating) Phenylalanine, tyrosine and tryptophan biosynthesis EC:1.14.16.1, encoded by WP_058480024.1.
Subsystem: Homogentisate Pathway

- ATP + Diphosphate -> ADP + Inorganic triphosphate in the cytosol. Polyphosphate kinase, encoded by WP_058480172.1.
Subsystem: Respiration

- ATP + 2-(Formamido)-N1-(5-phospho-D-ribosyl)acetamidine -> ADP + 5-amino-1-(5-phospho-D-ribosyl)imidazole + H+ + Phosphate in the cytosol. Phosphoribosylaminoimidazole synthetase (EC 6.3.3.1), encoded by WP_058481782.1.
Subsystem: Nucleotides and nucleic acids

- O2 + Pyridoxine -> Hydrogen peroxide + Pyridoxal in the cytosol. Pyridoxine oxidase (EC 1.4.3.5), encoded by WP_058481239.1.
Subsystem: Vitamin B6 metabolism

- 2 Hydrogen peroxide + Pyridoxamine -> 2 H2O + Ammonium + 0.5 O2 + Pyridoxal in the cytosol. Pyridoxal oxidase (EC 1.4.3.5), encoded by WP_058481239.1.
Subsystem: Pyridoxine Metabolism

- DTDP-L-rhamnose + Nicotinamide adenine dinucleotide phosphate <-> DTDP-4-dehydro-6-deoxy-L-mannose + H+ + Nicotinamide adenine dinucleotide phosphate - reduced in the cytosol. DTDP-4-dehydrorhamnose reductase (EC 1.1.1.133), encoded by WP_058479084.1.
Subsystem: Lipopolysaccharide biosynthesis

- Hydrogen peroxide + Reduced thioredoxin -> 2 H2O + Oxidized thioredoxin in the cytosol. Hydrogen peroxide reductase (thioredoxin) (EC 1.11.1.16), encoded by (WP_058479587.1 and WP_058480712.1) or (WP_058480712.1 and WP_058480789.1).
Subsystem: Cofactor and Prosthetic Group Metabolism

- 2-Oxoglutarate + L-Tryptophan <-> L-Glutamate + Indolepyruvate in the cytosol. Tryptophan transaminase (EC 2.6.1.27), encoded by WP_058480587.1.
Subsystem: Tryptophan metabolism